Organism: Erwinia tasmaniensis Et1/99. Proteins placed by automatic annotation (unreviewed entries).

Sub-pathway: glutaryl-CoA from L-lysine
Step 6 of 6: dihydrolipoyllysine-residue succinyltransferase (EC 2.3.1.61). Genes: sucB (ETA_23030, B2VBR7)
  N(6)-[(R)-dihydrolipoyl]-L-lysyl-[protein] + succinyl-CoA = N(6)-[(R)-S(8)-succinyldihydrolipoyl]-L-lysyl-[protein] + CoA [RHEA:15213]

Pathway: L-lysine degradation via saccharopine pathway (amino-acid degradation) in Erwinia tasmaniensis Et1/99.
